Carbon fixation pathways in prokaryotes - Abyssicoccus albus
KEGG pathway sbac00720
Organism: Abyssicoccus albus (Prokaryotes > Bacteria > Bacilli > Abyssicoccus)
Derived from the reference map by orthology, which does not show that the pathway is active here.
Class: Metabolism > Energy metabolism

[Phosphate acetyltransferase-acetate kinase pathway, acetyl-CoA => acetate (module M00579, complete in this genome)]
1. Acetyl-CoA <=> Acetyl phosphate. Acetyl-CoA + Orthophosphate <=> CoA + Acetyl phosphate (R00230, EC 2.3.1.8). Catalysed by phosphate acetyltransferase: BVH56_01110.
2. Acetyl phosphate <=> Acetate. ATP + Acetate <=> ADP + Acetyl phosphate (R00315, EC 2.7.2.1). Catalysed by acetate kinase: BVH56_05925.

[Reductive citrate cycle (Arnon-Buchanan cycle) (module M00173, partly present)]
1. Acetyl-CoA => Pyruvate. 2 Reduced ferredoxin + Acetyl-CoA + CO2 + 2 H+ <=> 2 Oxidized ferredoxin + Pyruvate + CoA (R01196, EC 1.2.7.11). Catalysed by 2-oxoglutarate/2-oxoacid ferredoxin oxidoreductase subunit alpha: BVH56_04800; 2-oxoglutarate/2-oxoacid ferredoxin oxidoreductase subunit beta: BVH56_04795.
2. Pyruvate => Phosphoenolpyruvate. Reaction R00199 or R00206. No gene is listed for this step.
3. Phosphoenolpyruvate => Oxaloacetate. Reaction R00345. No gene is listed for this step.
4. Oxaloacetate => (S)-Malate. Reaction R00342. No gene is listed for this step.
5. (S)-Malate <=> Fumarate. (S)-Malate <=> Fumarate + H2O (R01082, EC 4.2.1.2). Catalysed by fumarate hydratase, class II: BVH56_02375.
6. Fumarate <=> Succinate. Quinone + Succinate <=> Hydroquinone + Fumarate (R02164, EC 1.3.5.1). Catalysed by succinate dehydrogenase flavoprotein subunit: BVH56_05710; succinate dehydrogenase iron-sulfur subunit: BVH56_05705; succinate dehydrogenase cytochrome b subunit: BVH56_05715.
7. Succinate => Succinyl-CoA. ATP + Succinate + CoA <=> ADP + Orthophosphate + Succinyl-CoA (R00405, EC 6.2.1.5). Catalysed by succinyl-CoA synthetase alpha subunit: BVH56_04990; succinyl-CoA synthetase beta subunit: BVH56_04995.
8. Succinyl-CoA => 2-Oxoglutarate. 2 Reduced ferredoxin + Succinyl-CoA + CO2 + 2 H+ <=> 2 Oxidized ferredoxin + 2-Oxoglutarate + CoA (R01197, EC 1.2.7.11, 1.2.7.3). Catalysed by 2-oxoglutarate/2-oxoacid ferredoxin oxidoreductase subunit alpha: BVH56_04800; 2-oxoglutarate/2-oxoacid ferredoxin oxidoreductase subunit beta: BVH56_04795.
9. 2-Oxoglutarate => Isocitrate. Isocitrate + NADP+ <=> 2-Oxoglutarate + CO2 + NADPH + H+ (R00267, EC 1.1.1.42). Catalysed by isocitrate dehydrogenase: BVH56_05850.
10. Isocitrate => cis-Aconitate. Isocitrate <=> cis-Aconitate + H2O (R01900, EC 4.2.1.3). Catalysed by aconitate hydratase A / 2-methylisocitrate dehydratase: BVH56_04550.
11. cis-Aconitate => Citrate. Citrate <=> cis-Aconitate + H2O (R01325, EC 4.2.1.3). Catalysed by aconitate hydratase A / 2-methylisocitrate dehydratase: BVH56_04550.
12. Citrate => (3S)-Citryl-CoA. Reaction R01322. No gene is listed for this step.
13. (3S)-Citryl-CoA => Oxaloacetate + Acetyl-CoA. Reaction R00354. No gene is listed for this step.

[Further reactions]
* Acetyl-CoA => Malonyl-CoA. ATP + Acetyl-CoA + HCO3- <=> ADP + Orthophosphate + Malonyl-CoA (R00742, EC 6.4.1.2). Catalysed by acetyl-CoA carboxylase, biotin carboxylase subunit: BVH56_01550, BVH56_03825; acetyl-CoA carboxylase carboxyl transferase subunit alpha: BVH56_05875; acetyl-CoA carboxylase carboxyl transferase subunit beta: BVH56_05880; acetyl-CoA carboxylase biotin carboxyl carrier protein: BVH56_01545, BVH56_03820.
* 10-Formyltetrahydrofolate => 5,10-Methenyltetrahydrofolate. 5,10-Methenyltetrahydrofolate + H2O <=> 10-Formyltetrahydrofolate + H+ (R01655, EC 3.5.4.9). Catalysed by methylenetetrahydrofolate dehydrogenase (NADP+) / methenyltetrahydrofolate cyclohydrolase: BVH56_02760.
* 5,10-Methenyltetrahydrofolate => 5,10-Methylenetetrahydrofolate. 5,10-Methylenetetrahydrofolate + NADP+ <=> 5,10-Methenyltetrahydrofolate + NADPH (R01220, EC 1.5.1.5). Catalysed by methylenetetrahydrofolate dehydrogenase (NADP+) / methenyltetrahydrofolate cyclohydrolase: BVH56_02760.
* Acetate => Acetyl-CoA. ATP + Acetate + CoA <=> AMP + Diphosphate + Acetyl-CoA (R00235, EC 6.2.1.1). Catalysed by acetyl-CoA synthetase: BVH56_03035.

[Modules complete in this genome]
* Phosphate acetyltransferase-acetate kinase pathway, acetyl-CoA => acetate (M00579)
